Glutathione biosynthesis in Monosiga brevicollis

Class: Sulfur metabolism. Proteins placed by automatic annotation (unreviewed entries).

Sub-pathway: glutathione from L-cysteine and L-glutamate
Step 1 of 2: glutamate--cysteine ligase (EC 6.3.2.2). Genes: MONBRDRAFT_33252 (A9V4D5)
  L-cysteine + L-glutamate + ATP = gamma-L-glutamyl-L-cysteine + ADP + phosphate + H(+) [RHEA:13285]
Step 2 of 2: glutathione synthase (EC 6.3.2.3). Genes: MONBRDRAFT_16669 (A9UY47)
  gamma-L-glutamyl-L-cysteine + glycine + ATP = glutathione + ADP + phosphate + H(+) [RHEA:13557]

Not placed at a step:
Other members. Genes: MONBRDRAFT_25929 (A9V0W0)
